Mitotic G1 phase and G1/S transition

Organism: Plasmodium falciparum
Source: Reactome R-PFA-453279

Inferred computationally, by protein orthology, from the curated human pathway; names of forms and residue numbers follow that pathway's proteins.

Parent pathway: Cell Cycle, Mitotic
Child pathways:
- G1/S Transition

References, PMID: 1828393, 7859739, 8001816, 9724731, 23842645, 1828392, 9448290, 11719808, 8246996, 8741839, 8259215, 15838516, 9508775, 8078588, 17244524, 8497257, 1828394, 9190208, 10773440

Members (sub-pathways included) (7): PF14_0366, PF3D7_0411900, PF3D7_0630300, PF3D7_0910900, PF3D7_1234300, PF3D7_1308100, PF3D7_1463300